Nucleocytoplasmic transport - Dipodomys spectabilis (banner-tailed kangaroo rat)
KEGG pathway dsp03013
Organism: Dipodomys spectabilis (banner-tailed kangaroo rat) (Eukaryotes > Animals > Mammals > Rodents)
Genes are placed on KEGG's reference pathway by orthology. The organism may not use every step.
Class: Genetic Information Processing > Translation

The exchange of molecules between the nucleus and cytoplasm is mediated through nuclear pore complexes (NPCs) embedded in the nuclear envelope. The NPC is composed of highly conserved, distinct structural modules: the inner pore ring, the cytoplasmic and nuclear rings as well as the cytoplasmic filaments and the nuclear basket. Nuclear transport receptors (e.g. importins and exportins) mediate translocation of cargos through the NPC. Cargo proteins harbouring a nuclear export signal (NES) bind to exportins and Ran-GTP to form an export complex in the nucleoplasm. Nuclear export of bulk mRNA is provided by the non-karyopherin transport proteins TAP-p15 in a Ran-GTP-independent manner. Several EJC factors are known to function in mRNA export.

Genes:
Kpna2 (122094931): importin subunit alpha-1 [K15043]
Sumo2 (122094937): small ubiquitin-related modifier 2 [K12160]
Nup85 (122094948): nuclear pore complex protein Nup85 [K14304]
Nxt1 (122096057): NTF2-related export protein 1 [K14285]
Xpo6 (122096184): exportin-6 isoform X1 [K25204]
Sumo1 (122096454): small ubiquitin-related modifier 1 [K12160]
Thoc3 (122096512): THO complex subunit 3 [K12880]
Xpo7 (122096617): exportin-7 isoform X1 [K18460]
122097156: THO complex subunit 5 [K13174]
122097839: small ubiquitin-related modifier 2-like isoform X1 [K12160]
Senp2 (122097964): sentrin-specific protease 2 isoform X1 [K03345; EC 3.4.22.68]
122098076: small ubiquitin-related modifier 1-like [K12160]
Ncbp2 (122098133): nuclear cap-binding protein subunit 2 [K12883]
Snupn (122098424): snurportin-1 isoform X1 [K13151]
Kpna1 (122098509): importin subunit alpha-5 [K23940]
Eif4a3 (122099369): eukaryotic initiation factor 4A-III [K13025; EC 5.6.2.7]
Alyref (122099414): THO complex subunit 4 [K12881]
Nup205 (122099549): nuclear pore complex protein Nup205 isoform X1 [K14310]
Tnpo2 (122100237): transportin-2 isoform X1 [K18727]
Upf1 (122100816): regulator of nonsense transcripts 1 isoform X1 [K14326; EC 5.6.2.5, 5.6.2.3]
Sumo3 (122101292): small ubiquitin-related modifier 3 [K12160]
Xpo5 (122101512): exportin-5 [K14289]
Eef1a2 (122101817): elongation factor 1-alpha 2 [K03231]
Ranbp17 (122101873): ran-binding protein 17 isoform X1 [K24115]
Ran (122101938): GTP-binding nuclear protein Ran [K07936]
Nup50 (122102160): nuclear pore complex protein Nup50 [K14295]
122102415: small ubiquitin-related modifier 1-like [K12160]
122102869: protein mago nashi [K12877]
122102977: small ubiquitin-related modifier 2-like [K12160]
Casc3 (122103184): protein CASC3 [K14323]
Kpnb1 (122103397): importin subunit beta-1 [K14293]
122103706: nuclear pore complex protein Nup54 [K14308]
Tpr (122103722): nucleoprotein TPR [K09291]
Phax (122103985): phosphorylated adapter RNA export protein [K14291]
Thoc1 (122104433): THO complex subunit 1 [K12878]
Nxf1 (122104902): nuclear RNA export factor 1 [K14284]
Magoh (122104951): protein mago nashi homolog [K12877]
Nup160 (122105018): nuclear pore complex protein Nup160 [K14303]
Nup43 (122105944): nucleoporin Nup43 [K14305]
Ipo8 (122106300): importin-8 [K18755]
Rbm8a (122106455): RNA-binding protein 8A isoform X1 [K12876]
Pnn (122106463): pinin [K13114]
Tmem33 (122106602): transmembrane protein 33 isoform X1 [K20724]
122106793: small ubiquitin-related modifier 2-like [K12160]
Nup54 (122106796): nucleoporin p54 [K14308]
Nup153 (122106966): nuclear pore complex protein Nup153 isoform X1 [K14296]
Nmd3 (122107287): 60S ribosomal export protein NMD3 isoform X1 [K07562]
Nup210 (122107960): nuclear pore membrane glycoprotein 210 [K14314]
Sec13 (122108180): protein SEC13 homolog [K14004]
Thoc7 (122108237): THO complex subunit 7 homolog [K13176]
Kpna6 (122108572): importin subunit alpha-7 isoform X1 [K15042]
122108586: small ubiquitin-related modifier 2-like [K12160]
Nup88 (122108643): nuclear pore complex protein Nup88 isoform X1 [K14318]
Ipo13 (122108935): importin-13 [K25202]
Nup188 (122108940): nucleoporin NUP188 isoform X1 [K14311]
Nup214 (122108996): nuclear pore complex protein Nup214 isoform X1 [K14317]
Gle1 (122109042): nucleoporin GLE1 isoform X1 [K18723]
Nup210l (122109420): nuclear pore membrane glycoprotein 210-like isoform X1 [K14314]
Thoc2 (122109983): THO complex subunit 2 isoform X1 [K12879]
Ipo5 (122110133): importin-5 [K20222]
122110749: small ubiquitin-related modifier 2-like [K12160]
Ndc1 (122110755): nucleoporin NDC1 [K14315]
122110848: small ubiquitin-related modifier 2-like isoform X1 [K12160]
Seh1l (122110949): nucleoporin SEH1 isoform X1 [K14299]
Ddx39b (122111063): spliceosome RNA helicase DDX39B isoform X1 [K12812; EC 5.6.2.7]
Pom121l2 (122111514): POM121-like protein 2 [K14316]
122111787: small ubiquitin-related modifier 2-like [K12160]
Nup42 (122112135): nucleoporin NUP42 isoform X1 [K14321]
Xpo4 (122112529): exportin-4 isoform X1 [K25203]
Nup58 (122112541): nucleoporin p58/p45 isoform X1 [K14307]
Kpna4 (122112543): importin subunit alpha-3 [K23583]
122112544: small ubiquitin-related modifier 2-like [K12160]
Kpna3 (122112561): importin subunit alpha-4 isoform X1 [K23583]
Sap18 (122112576): histone deacetylase complex subunit SAP18 [K14324]
122112693: small ubiquitin-related modifier 2-like [K12160]
Nup133 (122113048): nuclear pore complex protein Nup133 [K14300]
Upf2 (122113061): regulator of nonsense transcripts 2 isoform X1 [K14327]
122113320: small ubiquitin-related modifier 2-like [K12160]
Ipo4 (122113389): importin-4 isoform X1 [K20221]
Acin1 (122113476): apoptotic chromatin condensation inducer in the nucleus isoform X1 [K12875]
122113516: nuclear pore complex protein Nup121 [K14316]
Kpna7 (122113675): importin subunit alpha-8 [K15043]
Eef1a1 (122113981): elongation factor 1-alpha 1 [K03231]
122114314: NTF2-related export protein 1/2 [K14285]
Nup98 (122114423): nuclear pore complex protein Nup98-Nup96 isoform X1 [K14297]
122114818: small ubiquitin-related modifier 2-like [K12160]
Nxf3 (122114924): nuclear RNA export factor 3 [K14284]
Nup35 (122115007): nucleoporin NUP35 isoform X1 [K14313]
Srrm1 (122115179): serine/arginine repetitive matrix protein 1 isoform X1 [K13171]
Nup93 (122116302): nuclear pore complex protein Nup93 isoform X1 [K14309]
Nup62cl (122116385): nucleoporin-62 C-terminal-like protein [K14306]
Nxt2 (122116399): NTF2-related export protein 2 isoform X1 [K14285]
Nup155 (122116977): nuclear pore complex protein Nup155 [K14312]
Ipo11 (122117122): importin-11 isoform X1 [K25201]
Tnpo1 (122117154): transportin-1 isoform X1 [K18752]
122117216: small ubiquitin-related modifier 2-like [K12160]
Xpo1 (122117430): exportin-1 [K14290]
122117765: small ubiquitin-related modifier 2-like isoform X1 [K12160]
Ipo7 (122117857): importin-7 [K20223]
Nup37 (122119279): nucleoporin Nup37 [K14302]
122120764: small ubiquitin-related modifier 2-like [K12160]
Ranbp2 (122121203): E3 SUMO-protein ligase RanBP2 isoform X1 [K12172; EC 2.3.2.-]
Ncbp1 (122121864): nuclear cap-binding protein subunit 1 [K12882]
Tnpo3 (122121888): transportin-3 [K15436]
Kpna5 (122121954): importin subunit alpha-6 isoform X1 [K15042]
Upf3a (122122798): regulator of nonsense transcripts 3A [K14328]
122123122: THO complex subunit 7 [K13176]
Rangap1 (122123546): ran GTPase-activating protein 1 [K14319]
Ube2i (122123798): SUMO-conjugating enzyme UBC9 [K10577]
Rnps1 (122123815): RNA-binding protein with serine-rich domain 1 isoform X1 [K14325]
Thoc6 (122123846): THO complex subunit 6 homolog [K13175]
Pym1 (122124051): partner of Y14 and mago isoform X1 [K14294]
Aaas (122124113): aladin [K14320]
Xpot (122124189): exportin-T [K14288]
Nup107 (122124337): nuclear pore complex protein Nup107 isoform X1 [K14301]
122124410: small ubiquitin-related modifier 2-like [K12160]
Rae1 (122124578): mRNA export factor [K14298]
Nup62 (122125701): nuclear pore glycoprotein p62 [K14306]
122126213: ATP-dependent RNA helicase DDX19A [K18655; EC 5.6.2.7]
Ddx19b (122126239): ATP-dependent RNA helicase DDX19B [K18655; EC 5.6.2.7]
Ahctf1 (122126707): protein ELYS [K25129]
Ipo9 (122126714): importin-9 isoform X1 [K20224]
122127062: THO complex subunit 7 [K13176]
Cse1l (122127889): exportin-2 [K18423]
Upf3b (122128213): regulator of nonsense transcripts 3B isoform X1 [K14328]

Related pathways:
mRNA surveillance pathway
